7-cyano-7-deazaguanine biosynthesis in Pseudoduganella rivuli

Class: Purine metabolism. Proteins placed by automatic annotation (unreviewed entries).

Member: 6-carboxytetrahydropterin synthase (EC 4.1.2.50). Genes: queD (GJ700_31440, A0A7X2LXI2)
  7,8-dihydroneopterin 3'-triphosphate + H2O = 6-carboxy-5,6,7,8-tetrahydropterin + triphosphate + acetaldehyde + 2 H(+) [RHEA:27966]
Member: 7-carboxy-7-deazaguanine synthase (EC 4.3.99.3). Genes: queE (GJ700_31435, A0A7X2LW63)
  6-carboxy-5,6,7,8-tetrahydropterin + H(+) = 7-carboxy-7-carbaguanine + NH4(+) [RHEA:27974]
Member: 7-cyano-7-deazaguanine synthase (EC 6.3.4.20). Genes: queC (GJ700_14450, A0A7X2INU9)
  7-carboxy-7-carbaguanine + NH4(+) + 2 ATP = 7-cyano-7-carbaguanine + 2 AMP + 2 diphosphate + 2 H(+) [RHEA:27982]
